A KEGG organism pathway
Organism: Caldichromatium japonicum (Prokaryotes > Bacteria > other Gammaproteobacteria > Caldichromatium)
Genes are placed on KEGG's reference pathway by orthology. The organism may not use every step.

Genes:
- mutS (GWK36_08555): DNA mismatch repair protein MutS [K03555]
- mutL (GWK36_09705): DNA mismatch repair endonuclease MutL [K03572]
- uvrD (GWK36_00260): DNA helicase II [K03657; EC 5.6.2.4]
- sbcB (GWK36_06335): exodeoxyribonuclease I [K01141; EC 3.1.11.1]
- xseB (GWK36_09945): exodeoxyribonuclease VII small subunit [K03602; EC 3.1.11.6]
- recJ (GWK36_08735): single-stranded-DNA-specific exonuclease RecJ [K07462; EC 3.1.-.-]
- ssb (GWK36_12395): single-stranded DNA-binding protein [K03111]
- dnaE (GWK36_02730): DNA polymerase III subunit alpha [K02337; EC 2.7.7.7]
- GWK36_00010: DNA polymerase III subunit beta [K02338; EC 2.7.7.7]
- GWK36_07375: DNA polymerase III subunit gamma/tau [K02343; EC 2.7.7.7]
- holA (GWK36_05455): DNA polymerase III subunit delta [K02340; EC 2.7.7.7]
- holB (GWK36_08815): DNA polymerase III subunit delta' [K02341; EC 2.7.7.7]
- GWK36_13460: 3'-5' exonuclease [K02342; EC 2.7.7.7]
- dnaQ (GWK36_06020): DNA polymerase III subunit epsilon [K02342; EC 2.7.7.7]
- GWK36_09740: DNA polymerase III subunit chi [K02339; EC 2.7.7.7]
- ligA (GWK36_08340): NAD-dependent DNA ligase LigA [K01972; EC 6.5.1.2]

Name of this pathway: Mismatch repair - Caldichromatium japonicum
KEGG pathway cjap03430
Class: Genetic Information Processing > Replication and repair
